Cytoskeleton organisation > microtubular network > microtubule dynamics > microtubule (MT) plus-end-tracking
Trifolium pratense, MapMan bin assignment (PLAZA 5.0)

Identifier: 20.1.5.1
Parent bin: Cytoskeleton organisation > microtubular network > microtubule dynamics
Child terms with annotated genes: Cytoskeleton organisation > microtubular network > microtubule dynamics > microtubule (MT) plus-end-tracking > MT plus-end-tracking protein (EB1) (3); Cytoskeleton organisation > microtubular network > microtubule dynamics > microtubule (MT) plus-end-tracking > MT plus-end-tracking protein (GPT) (2); Cytoskeleton organisation > microtubular network > microtubule dynamics > microtubule (MT) plus-end-tracking > MT plus-end-tracking protein (SPR1) (2)

Cytoskeleton organisation > microtubular network > microtubule dynamics > microtubule (MT) plus-end-tracking > MT plus-end-tracking protein (EB1) (3):
TPR.G11958, TPR.G26873, TPR.G34738

Cytoskeleton organisation > microtubular network > microtubule dynamics > microtubule (MT) plus-end-tracking > MT plus-end-tracking protein (GPT) (2):
- TPR.G30247
- TPR.G36939

Cytoskeleton organisation > microtubular network > microtubule dynamics > microtubule (MT) plus-end-tracking > MT plus-end-tracking protein (SPR1) (2):
TPR.G588, TPR.G24467
